Lipoteichoic acid biosynthesis in Streptococcus agalactiae 2603V/R

Class: Cell wall biogenesis. Proteins placed by automatic annotation (unreviewed entries).

Other members. Genes: dltB (SAG1789, Q8DXQ9), dltD (SAG1787, Q8DXR0)
